MapMan bin: Coenzyme metabolism > iron-sulfur cluster assembly machinery > plastidial SUF system > assembly phase > SUF-SE sulfur transfer complex > cysteine desulfurase component NFS2
Species: Utricularia gibba
Database: MapMan bin assignment (PLAZA 5.0)
Identifier: 7.11.1.1.2.1
Parent bin: Coenzyme metabolism > iron-sulfur cluster assembly machinery > plastidial SUF system > assembly phase > SUF-SE sulfur transfer complex

Genes assigned to this bin (1):
- unitig_749.g13431
